# Cell cycle organisation > mitosis and meiosis > meiotic recombination > meiotic double strand break initiation > meiotic topoisomerase-VI complex > accessory component MIDGET

Organism: Chenopodium quinoa
Source: MapMan bin assignment (PLAZA 5.0)

Genes assigned to this bin (3):
- AUR62005949
- AUR62028116
- LOC110704498 (DNA-binding protein BIN4-like)

Identifier: 13.3.5.2.1.3
Parent bin: Cell cycle organisation > mitosis and meiosis > meiotic recombination > meiotic double strand break initiation > meiotic topoisomerase-VI complex
